One subsystem of EMBL GEMs Algiphilus aromaticivorans DG1253, a genome-scale metabolic model of Algiphilus aromaticivorans DG1253: 10 reactions and 13 genes.
The model file names no subsystems; reactions are grouped by the subsystem or pathway that their identifiers have in BiGG, VMH, KEGG or MetaCyc, so a group may be only a fragment of its pathway.

1. Oxoglutarate dehydrogenase (dihydrolipoamide S-succinyltransferase), EC 2.3.1.61
   CoA + S Succinyldihydrolipoamide => Succinyl-CoA + Dihydrolipoamide  (cytosol)
   Genes: WP_043766541.1

2. Succinyl-CoA synthetase (ADP-forming), EC 6.2.1.5
   ATP + CoA + Succinate <=> ADP + Phosphate + Succinyl-CoA  (cytosol)
   Genes: WP_043769094.1 and WP_043769096.1

3. Fumarase, EC 4.2.1.2
   Fumarate + H2O <=> L-Malate  (cytosol)
   Genes: WP_043766511.1 or WP_043766514.1

4. Malate dehydrogenase, EC 1.1.1.37
   L-Malate + NAD+ <=> H+ + NADH + Oxaloacetate  (cytosol)
   Genes: WP_043769597.1 or WP_084191547.1

5. Citrate synthase, EC 2.3.3.3
   Acetyl-CoA + H2O + Oxaloacetate => Citrate + CoA + H+  (cytosol)
   Genes: WP_043764590.1

6. Aconitase, EC 4.2.1.3
   Citrate <=> Isocitrate  (cytosol)
   Genes: WP_043766717.1

7. Aconitase (half-reaction B, Isocitrate hydro-lyase), EC 4.2.1.3
   Cis-Aconitate + H2O <=> Isocitrate  (cytosol)
   Genes: WP_043765845.1 or WP_043766717.1

8. Isocitrate dehydrogenase (NADP), EC 1.1.1.42
   Isocitrate + NADP+ <=> 2-Oxoglutarate + CO2 + NADPH  (cytosol)
   Genes: WP_043767252.1

9. 2-Oxogluterate dehydrogenase, EC 2.3.1.61
   2-Oxoglutarate + CoA + NAD+ => CO2 + NADH + Succinyl-CoA  (cytosol)
   Genes: WP_043766538.1 and WP_043766541.1 and WP_043766546.1

10. Aconitase (half-reaction A, Citrate hydro-lyase), EC 4.2.1.3
   Citrate <=> Cis-Aconitate + H2O  (cytosol)
   Genes: WP_043765845.1 or WP_043766717.1

Genes: WP_043766717.1, WP_043765845.1, WP_043766541.1, WP_043766538.1, WP_043766546.1, WP_043764590.1, WP_043766511.1, WP_043766514.1, WP_043767252.1, WP_043769597.1, WP_084191547.1, WP_043769094.1, WP_043769096.1

Subsystem: Citric Acid Cycle